Organism: Nitrococcus mobilis Nb-231. Proteins placed by automatic annotation (unreviewed entries).

Member: enoyl-[acyl-carrier-protein] reductase (NADH) (EC 1.3.1.9). Genes: NB231_16068 (A4BM14)
  a 2,3-saturated acyl-[ACP] + NAD(+) = a (2E)-enoyl-[ACP] + NADH + H(+) [RHEA:10240]
Member: beta-ketoacyl-[acyl-carrier-protein] synthase III (EC 2.3.1.180). Genes: fabH (NB231_17093, A4BML9)
  malonyl-[ACP] + acetyl-CoA + H(+) = 3-oxobutanoyl-[ACP] + CO2 + CoA [RHEA:12080]
Member: 3-hydroxyacyl-[acyl-carrier-protein] dehydratase (EC 4.2.1.59). Genes: NB231_02613 (A4BRQ2)
  a (3R)-hydroxyacyl-[ACP] = a (2E)-enoyl-[ACP] + H2O [RHEA:13097]
Member: 3-oxoacyl-[acyl-carrier-protein] reductase (EC 1.1.1.100). Genes: NB231_17103 (A4BMM1), fabG (NB231_04495, A4BPY3)
  a (3R)-hydroxyacyl-[ACP] + NADP(+) = a 3-oxoacyl-[ACP] + NADPH + H(+) [RHEA:17397]
Member: beta-ketoacyl-[acyl-carrier-protein] synthase I (EC 2.3.1.41). Genes: NB231_02618 (A4BRQ3)
  a fatty acyl-[ACP] + malonyl-[ACP] + H(+) = a 3-oxoacyl-[ACP] + holo-[ACP] + CO2 [RHEA:22836]
  (3Z)-decenoyl-[ACP] + malonyl-[ACP] + H(+) = 3-oxo-(5Z)-dodecenoyl-[ACP] + holo-[ACP] + CO2 [RHEA:54940]
Member: beta-ketoacyl-[acyl-carrier-protein] synthase I (EC 2.3.1.41); beta-ketoacyl-[acyl-carrier-protein] synthase II (EC 2.3.1.179). Genes: NB231_17113 (A4BMM3)
  a fatty acyl-[ACP] + malonyl-[ACP] + H(+) = a 3-oxoacyl-[ACP] + holo-[ACP] + CO2 [RHEA:22836]
  (9Z)-hexadecenoyl-[ACP] + malonyl-[ACP] + H(+) = 3-oxo-(11Z)-octadecenoyl-[ACP] + holo-[ACP] + CO2 [RHEA:55040]
Other members. Genes: acpP (NB231_17108, A4BMM2), NB231_11334 (A4BP24)

Pathway: fatty acid biosynthesis (lipid metabolism) in Nitrococcus mobilis Nb-231.
